MapMan bin: Cell cycle organisation > DNA replication > maturation > ribonuclease H2 complex
Species: Sequoiadendron giganteum
Database: MapMan bin assignment (PLAZA 5.0)
Identifier: 13.2.4.1
Parent bin: Cell cycle organisation > DNA replication > maturation
Child terms with annotated genes: Cell cycle organisation > DNA replication > maturation > ribonuclease H2 complex > subunit A (1); Cell cycle organisation > DNA replication > maturation > ribonuclease H2 complex > subunit B (1)

Cell cycle organisation > DNA replication > maturation > ribonuclease H2 complex > subunit A (1):
SEGI_12354

Cell cycle organisation > DNA replication > maturation > ribonuclease H2 complex > subunit B (1):
SEGI_35572
